ZNF750: predicted functional interactions
Reactome functional interaction network. Organism: Homo sapiens.

- ZNF750 has a predicted functional interaction (classifier score) with CTBP2 (0.91).